Organism: Zea mays Il14H
Source: MaizeGDB_E2P2_Il14H E2P2 pathway table (computationally predicted pathway/genome database)

Reactions in order:
1. ethanol + NAD+ <=> acetaldehyde + NADH + H+ (EC 1.1.1.1)
   enzyme: alcohol dehydrogenase, encoded by Zm00028ab007030, Zm00028ab007040, Zm00028ab027060, Zm00028ab027070, Zm00028ab055560, Zm00028ab057170, Zm00028ab173520, Zm00028ab191060, Zm00028ab266140, Zm00028ab298450

Genes (10): Zm00028ab007030, Zm00028ab007040, Zm00028ab027060, Zm00028ab027070, Zm00028ab055560, Zm00028ab057170, Zm00028ab173520, Zm00028ab191060, Zm00028ab266140, Zm00028ab298450

The pathway described above is: acetaldehyde biosynthesis I

Identifier: PWY-6333
Synonyms: anoxic acetaldehyde biosynthesis; flooding related acetaldehyde biosynthesis
Pathway class: Acetaldehyde Biosynthesis
Linked pathways: pyruvate -> glycolysis I (from glucose 6-phosphate)
Evidence in the reference record: experimental
References: PMID 12857811

Summary (from the reference record of this pathway):
Acetaldehyde is one of the products that are released by plants into the atmosphere. This compound is reactive and of immense interest to atmospheric chemists, who are not able to account for large amounts of biogenic acetaldehyde [PMID 19538397]. This pathway describes the biosynthesis of acetaldehyde under flooding conditions. Under these conditions acetaldehyde is primarily emmited from the roots. One source of acetaldehyde is ethanol, which is produced under anoxic conditions. The ethanol is reduced to acetaldehyde by alcohol dehydrogenase enzymes. Another source for acetaldehyde is pyruvate. The roots use glycosis as the main source of ATP under flooding, resulting in pyruvate formation. The pyruvate is decarboxylated by the pyruvate decarboxylase (PDC) to form acetaldehyde. Pyruvic decarboxylase (PDC) is essential for the survival of plants under anaerobic conditions [PMID 8806407]. Sequence comparison of cis-regulating signals of acetaldehyde dehydrogenase (adh) from different species such as Nicotiana tabacum, Pisum sativum and Zea mays showed that a short stretch of the promoter region may be involved in the anaerobic regulation of plant adh genes [PMID 3309331].
